Organism: Dioscorea dumetorum
Source: MapMan bin assignment (PLAZA 5.0)

Genes assigned to this bin (1):
- DDU693G0093

MapMan bin: Protein modification > glycosylation > N-linked glycosylation > oligosaccharyl transferase (OST) complex > component OST3/6
Identifier: 18.1.1.5.3
Parent bin: Protein modification > glycosylation > N-linked glycosylation > oligosaccharyl transferase (OST) complex
